Organism: Homo sapiens

Components:
1. HLA-C (HLA class I histocompatibility antigen, C alpha chain, UniProt P10321)
2. ADGRF1 (Adhesion G protein-coupled receptor F1, UniProt Q5T601)
3. ADGRG6 (Adhesion G protein-coupled receptor G6, UniProt Q86SQ4)
4. PIGX (GPI alpha-1,4-mannosyltransferase I, stabilizing subunit, UniProt Q8TBF5)

hu.MAP: huMAP3_06634.1
Evidence: machine learning method evidence used in automatic assertion (ECO:0008004)

Complex: Predicted complex ADGRF1-ADGRG6-HLA-C-PIGX
Complex Portal accession: CPX-17803